Malonyl-CoA biosynthesis in Seonamhaeicola maritimus

Class: Lipid metabolism. Proteins placed by automatic annotation (unreviewed entries).

Sub-pathway: malonyl-CoA from acetyl-CoA
Step 1 of 1: biotin carboxylase (EC 6.3.4.14). Genes: accC (FUA22_11890, A0A5C7GI37)
  N(6)-biotinyl-L-lysyl-[protein] + hydrogencarbonate + ATP = N(6)-carboxybiotinyl-L-lysyl-[protein] + ADP + phosphate + H(+) [RHEA:13501]
Step 1 of 1: acetyl-CoA carboxytransferase (EC 2.1.3.15). Genes: accA (FUA22_17140, A0A5C7GDJ6), accD (FUA22_01985, A0A5C7GJL4)
  N(6)-carboxybiotinyl-L-lysyl-[protein] + acetyl-CoA = N(6)-biotinyl-L-lysyl-[protein] + malonyl-CoA [RHEA:54728]

Not placed at a step:
Other members. Genes: accC (FUA22_05255, A0A5C7GLX0)
